Quorum sensing - Cryptobacterium curtum
KEGG pathway ccu02024
Organism: Cryptobacterium curtum (Prokaryotes > Bacteria > Actinomycetota > Cryptobacterium)
Projected from a reference pathway through KEGG orthologs, so not all of it need apply to this organism.
Class: Cellular Processes > Cellular community - prokaryotes

Quorum sensing (QS) is a regulatory system that allows bacteria to share information about cell density and adjust gene expression accordingly. All QS bacteria produce and release chemical signal molecules called autoinducers (AIs) that increase in concentration as a function of cell density. The most commonly studied AIs belong to one of the following three categories: acylated homoserine lactones, also referred to as AI-1, used by Gram-negative bacteria; peptide signals, used by Gram-positive bacteria; and AI-2, used by both Gram-negative and Gram-positive bacteria. QS can be divided into at least 4 steps: production of AIs by the bacterial cell; release of AIs, either actively or passively, into the surrounding environment; recognition of AIs by specific receptors; and leading to changes in gene regulation once they exceed a threshold concentration. The processes controlled by QS include virulence, competence, conjugation, antibiotic production, motility, sporulation, and biofilm formation.

Interactions and regulation (reference wiring, genes placed by orthology)
* Key: -> activation, -| inhibition, => induced expression, =| repressed expression, --- binding, -+- dissociation, ..> indirect effect, -/- lost interaction, ... state change.
* Oxygen -> Ccur_10540 [ciaH]
* Ccur_10540 [ciaH] -> Ccur_10550 [ciaR] (phosphorylation)
* Ccur_11080 [luxS] is linked to R-THMF (relation type not given)
* Ccur_04110 [nisK] -> Ccur_04120 [nisR] (phosphorylation)
* Ccur_04120 [nisR] => Ccur_04110 [nisK]; Ccur_04120 [nisR]; Ccur_04150 [nisF]; Ccur_04140 [nisE]; Ccur_04130 [nisG]

Genes
* Ccur_11080: LuxS protein involved in autoinducer AI2 synthesis [K07173; EC 4.4.1.21]
* Ccur_10540: histidine kinase [K14982; EC 2.7.13.3]
* Ccur_10550: response regulator with CheY-like receiver domain protein and winged-helix DNA-binding domain protein [K14983]
* Ccur_04510: ABC-type dipeptide transport system, periplasmic component [K02035]
* Ccur_06690: ABC-type dipeptide/oligopeptide/nickel transport system, permease component [K02033]
* Ccur_04500: ABC-type dipeptide/oligopeptide/nickel transport system, permease component [K02034]
* Ccur_06700: ABC-type dipeptide/oligopeptide/nickel transport system, ATPase component [K02031]
* Ccur_04520: ATPase component of various ABC-type transport systems with duplicated ATPase domain protein [K02031]
* Ccur_14180: preprotein translocase subunit YidC [K03217]
* Ccur_12600: protein-export membrane protein SecF/protein-export membrane protein SecD [K12257]
* Ccur_09680: preprotein translocase, SecE subunit [K03073]
* Ccur_07170: protein translocase, SecG subunit [K03075]
* Ccur_09800: preprotein translocase, SecY subunit [K03076]
* Ccur_05460: protein translocase subunit secA [K03070; EC 7.4.2.8]
* Ccur_05700: signal recognition particle-docking protein FtsY [K03110]
* Ccur_05710: signal recognition particle subunit FFH/SRP54 (srp54) [K03106; EC 3.6.5.4]
* Ccur_04110: signal transduction histidine kinase [K20487; EC 2.7.13.3]
* Ccur_04120: response regulator with CheY-like receiver domain protein and winged-helix DNA-binding domain protein [K20488]
* Ccur_04150: ABC-type multidrug transport system, ATPase component [K20490]
* Ccur_04140: hypothetical protein [K20491]
* Ccur_04130: hypothetical protein [K20492]
